IMP biosynthesis via de novo pathway in Trichinella patagoniensis

Class: Purine metabolism. Proteins placed by automatic annotation (unreviewed entries).

Member. Genes: comt (T12_3598, A0A0V0ZBD7)
  ATP + H2O = ADP + phosphate + H(+) [RHEA:13065]
Other members. Genes: PFAS (T12_16898, A0A0V0ZRH4), AIRC (T12_14097, A0A0V1ACD0)
